Organism: Pelodictyon luteolum DSM 273. Proteins placed by automatic annotation (unreviewed entries).

Sub-pathway: D-glycero-alpha-D-manno-heptose 7-phosphate and D-glycero-beta-D-manno-heptose 7-phosphate from sedoheptulose 7-phosphate
Step 1 of 1: D-sedoheptulose-7-phosphate isomerase (EC 5.3.1.28). Genes: gmhA (Plut_1990, Q3B1E9)
  2 D-sedoheptulose 7-phosphate = D-glycero-alpha-D-manno-heptose 7-phosphate + D-glycero-beta-D-manno-heptose 7-phosphate [RHEA:27489]

Pathway: D-glycero-D-manno-heptose 7-phosphate biosynthesis (carbohydrate biosynthesis) in Pelodictyon luteolum DSM 273.
